Organism: Empedobacter brevis NBRC 14943 = ATCC 43319. Proteins placed by automatic annotation (unreviewed entries).

Sub-pathway: (R)-pantoate from 3-methyl-2-oxobutanoate
Step 1 of 2: 3-methyl-2-oxobutanoate hydroxymethyltransferase (EC 2.1.2.11). Genes: panB (EB1_33880, A0A511NMC2)
  (6R)-5,10-methylene-5,6,7,8-tetrahydrofolate + 3-methyl-2-oxobutanoate + H2O = 2-dehydropantoate + (6S)-5,6,7,8-tetrahydrofolate [RHEA:11824]
Step 2 of 2: 2-dehydropantoate 2-reductase (EC 1.1.1.169). Genes: EB1_28720 (A0A511NJU2)
  (R)-pantoate + NADP(+) = 2-dehydropantoate + NADPH + H(+) [RHEA:16233]

Sub-pathway: beta-alanine from L-aspartate
Step 1 of 1: aspartate 1-decarboxylase (EC 4.1.1.11). Genes: panD (EB1_32090, A0A511NKU4)
  L-aspartate + H(+) = beta-alanine + CO2 [RHEA:19497]

Sub-pathway: (R)-pantothenate from (R)-pantoate and beta-alanine
Step 1 of 1: pantoate--beta-alanine ligase (AMP-forming) (EC 6.3.2.1). Genes: panC (EB1_32080, A0A511NLT8)
  (R)-pantoate + beta-alanine + ATP = (R)-pantothenate + AMP + diphosphate + H(+) [RHEA:10912]

Pathway: (R)-pantothenate biosynthesis (cofactor biosynthesis) in Empedobacter brevis NBRC 14943 = ATCC 43319.
